Organism: Pseudidiomarina aestuarii. Proteins placed by automatic annotation (unreviewed entries).

Sub-pathway: XMP from xanthine
Step 1 of 1: xanthine phosphoribosyltransferase (EC 2.4.2.22); hypoxanthine phosphoribosyltransferase (EC 2.4.2.8). Genes: gpt (CWE22_03475, A0A7Z7ETN3)
  XMP + diphosphate = xanthine + 5-phospho-alpha-D-ribose 1-diphosphate [RHEA:10800]
  IMP + diphosphate = hypoxanthine + 5-phospho-alpha-D-ribose 1-diphosphate [RHEA:17973]
  GMP + diphosphate = guanine + 5-phospho-alpha-D-ribose 1-diphosphate [RHEA:25424]

Pathway: XMP biosynthesis via salvage pathway (purine metabolism) in Pseudidiomarina aestuarii.
